Solute transport > channels > AMT family
Davidia involucrata, MapMan bin assignment (PLAZA 5.0)

Identifier: 24.3.4
Parent bin: Solute transport > channels
Child terms with annotated genes: Solute transport > channels > AMT family > ammonium transporter (AMT1) (3); Solute transport > channels > AMT family > ammonium transporter (AMT2/3) (9)

Solute transport > channels > AMT family > ammonium transporter (AMT1) (3):
- Dinv28635
- Dinv29786
- Dinv43052

Solute transport > channels > AMT family > ammonium transporter (AMT2/3) (9):
Dinv00120, Dinv00119, Dinv34554, Dinv08543, Dinv10033, Dinv03113, Dinv08454, Dinv08451, Dinv30176
